Organism: Corynebacterium canis. Proteins placed by automatic annotation (unreviewed entries).

Other members. Genes: pgsA (FRX94_03485, A0A5C5UNF3)

Pathway: phospholipid metabolism (lipid metabolism) in Corynebacterium canis.
